Organism: Brassica rapa
Source: MapMan bin assignment (PLAZA 5.0)

Genes assigned to this bin (6):
BraA02t04886Z BraA03t09642Z BraA03t09644Z BraA05t20639Z BraA05t22416Z BraA08t32117Z

MapMan bin: RNA biosynthesis > RNA polymerase II-dependent transcription > transcription co-activation > TFIId complex > TATA-box-binding component
Identifier: 15.3.4.2.1
Parent bin: RNA biosynthesis > RNA polymerase II-dependent transcription > transcription co-activation > TFIId complex
